Clusters of the STRING functional association network
Organism: Stutzerimonas balearica DSM 6083
Each line gives the genes, then the name.

AJE13636.1, AJE13659.1, AJE14038.1, AJE16710.1, AJE16711.1 -> MAATS-type transcriptional repressor, C-terminal region, and Helix_turn_helix isocitrate lyase regulation
AJE13596.1, AJE13777.1, AJE13837.1, AJE14166.1, AJE14167.1, AJE14402.1, AJE14530.1, AJE14531.1, AJE14577.1, AJE14701.1, AJE14703.1, AJE14704.1, AJE14705.1, AJE14706.1, AJE14909.1, AJE14910.1, AJE14911.1, AJE15551.1, AJE15552.1, AJE15553.1, AJE15554.1, AJE15555.1, AJE15556.1, AJE15557.1, AJE15725.1, AJE15726.1, AJE15929.1, AJE15964.1, AJE16004.1, AJE16005.1, AJE16006.1, AJE16008.1, AJE17101.1 -> Mixed, incl. LysE type translocator, and EamA-like transporter family
AJE13596.1, AJE13777.1, AJE13837.1, AJE14402.1, AJE14530.1, AJE14531.1, AJE14577.1, AJE14909.1, AJE14910.1, AJE14911.1, AJE15551.1, AJE15552.1, AJE15553.1, AJE15554.1, AJE15555.1, AJE15556.1, AJE15557.1, AJE15929.1, AJE15964.1, AJE16004.1, AJE16005.1, AJE16006.1, AJE16008.1, AJE17101.1 -> Mixed, incl. LysE type translocator, and EamA-like transporter family
AJE13596.1, AJE14530.1, AJE14531.1, AJE14577.1, AJE14909.1, AJE14910.1, AJE14911.1, AJE15551.1, AJE15552.1, AJE15553.1, AJE15554.1, AJE15555.1, AJE15556.1, AJE15557.1, AJE15964.1 -> Mixed, incl. LysE type translocator, and Adenine transport
AJE15551.1, AJE15552.1, AJE15553.1, AJE15554.1, AJE15555.1, AJE15556.1 -> Mixed, incl. Heme catabolic process, and Alpha/beta hydrolase fold
AJE14909.1, AJE14910.1, AJE14911.1, AJE15557.1, AJE15964.1 -> Mixed, incl. Glutamine amidotransferases class-II, and Methyltransferase
AJE13837.1, AJE16004.1, AJE16005.1, AJE16006.1, AJE16008.1, AJE17101.1 -> Mixed, incl. MgtC family, and N-terminal protein amino acid acetylation
AJE14701.1, AJE14703.1, AJE14704.1, AJE14705.1, AJE14706.1 -> Mixed, incl. Antibiotic resistance, and Methyltransferase domain
AJE13783.1, trmL, AJE13810.1, AJE13908.1, AJE14495.1, AJE14496.1, AJE14809.1, AJE14810.1, mnmC, AJE14813.1, AJE14814.1, rlmD, AJE15072.1, selU, AJE15075.1, AJE15174.1, AJE15175.1, AJE16109.1, AJE16110.1, AJE16968.1 -> Mostly uncharacterized, incl. tRNA methylation, and Selenotransferase activity
trmL, AJE13810.1, AJE14809.1, AJE14810.1, mnmC, AJE14813.1, AJE14814.1, rlmD, AJE15072.1, selU, AJE15075.1 -> Mixed, incl. tRNA methylation, and Selenotransferase activity
AJE14809.1, AJE14810.1, AJE14813.1, AJE14814.1, rlmD -> Mixed, incl. TRAM domain, and Sulfite exporter TauE/SafE
AJE13783.1, AJE13908.1, AJE14495.1, AJE14496.1, AJE16968.1 -> Mixed, incl. LysE type translocator, and EamA-like transporter family
AJE13569.1, uvrD, AJE13604.1, AJE13605.1, AJE13751.1, AJE13752.1, AJE13753.1, AJE13754.1, AJE13755.1, AJE13756.1, AJE13757.1, AJE13760.1, AJE13761.1, AJE13768.1, AJE13886.1, AJE14357.1, AJE14514.1, AJE14515.1, AJE15247.1, AJE15248.1, AJE15306.1, AJE15451.1, AJE15489.1, AJE15490.1, AJE15491.1, AJE15492.1, AJE15493.1, AJE15494.1, AJE15495.1, AJE15497.1, AJE15703.1, AJE16652.1, AJE17134.1, AJE17135.1, AJE17136.1, AJE17255.1, AJE17256.1, AJE17257.1, AJE17292.1, AJE17293.1, AJE17294.1, AJE17295.1, AJE17296.1 -> Mixed, incl. C4-dicarboxylate transport, and Membrane transport protein
AJE13569.1, uvrD, AJE13604.1, AJE13605.1, AJE13768.1, AJE13886.1, AJE14357.1, AJE15247.1, AJE15248.1, AJE15306.1, AJE15489.1, AJE15490.1, AJE15491.1, AJE15492.1, AJE15493.1, AJE15494.1, AJE15495.1, AJE15497.1, AJE16652.1, AJE17134.1, AJE17135.1, AJE17136.1, AJE17255.1, AJE17256.1, AJE17257.1 -> Mixed, incl. C4-dicarboxylate transport, and Membrane transport protein
AJE15247.1, AJE15248.1, AJE15306.1, AJE16652.1, AJE17134.1, AJE17135.1, AJE17136.1, AJE17255.1, AJE17256.1, AJE17257.1 -> C4-dicarboxylate transport
AJE15247.1, AJE15248.1, AJE17255.1, AJE17256.1, AJE17257.1 -> C4-dicarboxylate transport
AJE13569.1, AJE13768.1, AJE13886.1, AJE14357.1, AJE15489.1, AJE15490.1, AJE15491.1, AJE15492.1, AJE15493.1, AJE15494.1, AJE15495.1, AJE15497.1 -> Mixed, incl. Membrane transport protein, and CoA-transferase family III
AJE15492.1, AJE15493.1, AJE15494.1, AJE15495.1, AJE15497.1 -> C5-Branched dibasic acid metabolism, and Propionate metabolic process, methylcitrate cycle
dnaA, AJE13501.1, recF, gyrB, AJE13762.1, recC, recB, recD, AJE13767.1, rep, xseB, mutL, radA, AJE14316.1, AJE14460.1, AJE14599.1, xseA, AJE14656.1, mfd, AJE14869.1, AJE14922.1, gyrA, dnaX, rnhA, dnaQ, uvrC, ligD, AJE15377.1, AJE15438.1, AJE15440.1, AJE15452.1, AJE15548.1, AJE15549.1, dnaE2, AJE15645.1, lexA, AJE15718.1, topA, AJE15892.1, rnhB, dinG, recX, recA, mutS, dinB, AJE15992.1, uvrB, AJE16017.1, ruvB, ruvA, ruvC, rnt, AJE16553.1, sbcD, AJE16694.1, AJE16755.1, uvrA, AJE16863.1, polA -> DNA repair, and DNA replication
AJE13751.1, AJE13752.1, AJE13753.1, AJE13754.1, AJE13755.1, AJE13756.1, AJE13757.1, AJE13760.1, AJE13761.1, AJE14514.1, AJE14515.1, AJE15451.1, AJE15703.1, AJE17292.1, AJE17293.1, AJE17294.1, AJE17295.1, AJE17296.1 -> Mixed, incl. Tripartite ATP-independent periplasmic transporter, DctM component, and Two-component regulatory system
AJE13751.1, AJE13752.1, AJE13753.1, AJE13754.1, AJE13755.1, AJE13756.1, AJE13757.1, AJE14514.1, AJE14515.1, AJE15451.1, AJE15703.1 -> Mixed, incl. Arsenite transport, and Transcriptional regulatory protein, C terminal
AJE13751.1, AJE13752.1, AJE13753.1, AJE13754.1, AJE13755.1 -> Mixed, incl. Outer membrane porin, OprD family, and Monooxygenase activity
dnaA, AJE13501.1, recF, gyrB, rep, xseB, mutL, radA, AJE14316.1, AJE14460.1, AJE14599.1, xseA, AJE14656.1, mfd, AJE14869.1, AJE14922.1, gyrA, dnaX, rnhA, dnaQ, uvrC, ligD, AJE15377.1, AJE15438.1, AJE15440.1, AJE15452.1, AJE15548.1, AJE15549.1, dnaE2, AJE15645.1, lexA, AJE15718.1, topA, AJE15892.1, rnhB, dinG, recX, recA, mutS, uvrB, AJE16017.1, ruvB, ruvA, ruvC, rnt, AJE16553.1, sbcD, AJE16694.1, AJE16755.1, uvrA, AJE16863.1, polA -> Mixed, incl. SOS response, and Mismatch repair
AJE13760.1, AJE13761.1, AJE17293.1, AJE17294.1, AJE17295.1 -> Tripartite ATP-independent periplasmic transporter, DctM component, and ABC transporter, phosphonate, periplasmic substrate-binding protein
AJE13501.1, mutL, AJE14599.1, AJE14656.1, AJE14869.1, AJE14922.1, dnaX, rnhA, dnaQ, ligD, AJE15377.1, AJE15440.1, AJE15548.1, AJE15549.1, dnaE2, AJE15645.1, topA, AJE15892.1, rnhB, dinG, mutS, AJE16017.1, rnt, AJE16553.1, sbcD, AJE16694.1, AJE16755.1, AJE16863.1, polA -> Mixed, incl. DNA-directed DNA polymerase activity, and DNA repair complex
sstT, AJE15190.1, AJE15419.1, AJE15420.1, AJE15870.1, AJE15893.1, AJE16097.1, AJE16098.1, AJE16099.1, AJE16100.1, AJE16600.1, AJE16601.1, AJE16667.1, AJE16672.1, AJE16675.1, AJE17165.1 -> Mixed, incl. Symport, and Protein of unknown function DUF262
sstT, AJE15419.1, AJE15420.1, AJE15870.1, AJE15893.1, AJE16667.1, AJE17165.1 -> Mixed, incl. Symport, and Amino acid:proton symporter activity
mutL, AJE14656.1, AJE14922.1, rnhA, ligD, AJE15377.1, AJE15645.1, topA, rnhB, dinG, mutS, AJE16017.1, AJE16553.1, sbcD, AJE16694.1, AJE16755.1, polA -> Mixed, incl. Exonuclease activity, and RNA-DNA hybrid ribonuclease activity
AJE15190.1, AJE16600.1, AJE16601.1, AJE16672.1, AJE16675.1 -> Protein of unknown function DUF262, and Urate oxidase N-terminal
mutL, AJE14922.1, ligD, AJE15377.1, dinG, mutS, AJE16017.1, AJE16553.1, sbcD, AJE16694.1, polA -> Mixed, incl. DNA repair complex, and DNA-directed DNA polymerase
AJE13615.1, AJE13616.1, AJE14218.1, AJE14219.1, AJE14220.1, AJE14221.1, AJE14513.1, AJE14519.1, AJE14524.1, allA, alc, AJE14527.1, AJE14528.1, AJE14529.1, AJE14532.1, AJE14533.1, AJE14534.1, AJE14535.1, AJE14536.1, AJE14537.1, AJE14538.1, AJE14539.1, AJE14540.1, AJE14541.1, AJE14542.1, AJE14543.1, AJE14544.1, AJE14545.1, AJE14546.1, AJE14547.1, AJE15277.1, AJE15279.1 -> Mixed, incl. Purine nucleobase metabolic process, and [2Fe-2S] binding domain
AJE14218.1, AJE14219.1, AJE14220.1, AJE14221.1, AJE14513.1, AJE14519.1, AJE14524.1, allA, alc, AJE14527.1, AJE14528.1, AJE14529.1, AJE14532.1, AJE14533.1, AJE14534.1, AJE14535.1, AJE14536.1, AJE14538.1, AJE14539.1, AJE14540.1, AJE14541.1, AJE14542.1, AJE14543.1, AJE14544.1, AJE14545.1, AJE14546.1, AJE14547.1 -> Mixed, incl. Purine nucleobase metabolic process, and [2Fe-2S] binding domain
AJE14218.1, AJE14219.1, AJE14220.1, AJE14221.1, AJE14513.1, AJE14524.1, allA, alc, AJE14527.1, AJE14528.1, AJE14529.1, AJE14533.1, AJE14534.1, AJE14535.1, AJE14536.1, AJE14539.1 -> Purine nucleobase metabolic process, and [2Fe-2S] binding domain
AJE14513.1, AJE14524.1, AJE14527.1, AJE14528.1, AJE14529.1 -> Transthyretin, and Urate oxidase N-terminal
mutL, ligD, mutS, AJE16017.1, polA -> Mismatched DNA binding, and Non-homologous end-joining
AJE14218.1, AJE14219.1, AJE14220.1, AJE14221.1, AJE14533.1, AJE14534.1, AJE14535.1, AJE14536.1 -> Mixed, incl. XdhC and CoxI family, and [2Fe-2S] binding domain
AJE14538.1, AJE14540.1, AJE14541.1, AJE14542.1, AJE14543.1 -> Sugar transport, and Steroid metabolic process
AJE13615.1, AJE13616.1, AJE14537.1, AJE15277.1, AJE15279.1 -> Olefin metabolic process, and Adenylylsulfate kinase activity
AJE14822.1, AJE14823.1, AJE14824.1, AJE14825.1, AJE14827.1, AJE14828.1, nqrA, nqrB, nqrC, nqrD, nqrE, nqrF, AJE14837.1, AJE15730.1, AJE15731.1, AJE15732.1, AJE16337.1, rnfA, rnfB, rnfC, rnfD, rnfG, rnfE, AJE16345.1, AJE16879.1, AJE16880.1, AJE16881.1, AJE16883.1, AJE17035.1, AJE17036.1, AJE17037.1 -> Mixed, incl. Translocase, and Programmed cell death
AJE14822.1, AJE14823.1, AJE14824.1, AJE14825.1, AJE14827.1, AJE14828.1, nqrA, nqrB, nqrC, nqrD, nqrE, nqrF, AJE14837.1, AJE16337.1, rnfA, rnfB, rnfC, rnfD, rnfG, rnfE, AJE16345.1, AJE17035.1, AJE17036.1, AJE17037.1 -> Mixed, incl. Translocase, and Base excision repair
